Vesicle trafficking > post-Golgi trafficking > clathrin coated vesicle (CCV) machinery > TPLATE cargo co-adaptor complex > component CAP1/ECA4
Petunia axillaris, MapMan bin assignment (PLAZA 5.0)

Identifier: 22.3.1.7.6
Parent bin: Vesicle trafficking > post-Golgi trafficking > clathrin coated vesicle (CCV) machinery > TPLATE cargo co-adaptor complex

Genes assigned to this bin (2):
- Peaxi162Scf00870g00003
- Peaxi162Scf00891g00023
